Organism: Comamonas serinivorans. Proteins placed by automatic annotation (unreviewed entries).

Member: glycine hydroxymethyltransferase (EC 2.1.2.1). Genes: glyA (CCO03_11360, A0A1Y0EPF6)
  (6R)-5,10-methylene-5,6,7,8-tetrahydrofolate + glycine + H2O = (6S)-5,6,7,8-tetrahydrofolate + L-serine [RHEA:15481]
Member: methylenetetrahydrofolate reductase (NADH) (EC 1.5.1.54); methylenetetrahydrofolate reductase [NAD(P)H] (EC 1.5.1.20). Genes: CCO03_18005 (A0A1Y0ERN6)
  (6S)-5-methyl-5,6,7,8-tetrahydrofolate + NAD(+) = (6R)-5,10-methylene-5,6,7,8-tetrahydrofolate + NADH + H(+) [RHEA:19821]
Member: methylenetetrahydrofolate dehydrogenase (NADP(+)) (EC 1.5.1.5); methenyltetrahydrofolate cyclohydrolase (EC 3.5.4.9). Genes: folD (CCO03_04460, A0A1Y0EKD2)
  (6R)-5,10-methylene-5,6,7,8-tetrahydrofolate + NADP(+) = (6R)-5,10-methenyltetrahydrofolate + NADPH [RHEA:22812]
  (6R)-5,10-methenyltetrahydrofolate + H2O = (6R)-10-formyltetrahydrofolate + H(+) [RHEA:23700]

Pathway: tetrahydrofolate interconversion (one-carbon metabolism) in Comamonas serinivorans.
